Sphingolipid metabolism - Neodiprion lecontei (redheaded pine sawfly)
KEGG pathway nlo00600
Organism: Neodiprion lecontei (redheaded pine sawfly) (Eukaryotes > Animals > Insects > Hymenoptera)
The steps and any description are KEGG's general ones. This genome's genes are matched to them by orthology.
Class: Metabolism > Lipid metabolism

[Sphingosine biosynthesis (module M00099, complete in this genome)]
1) Palmitoyl-CoA => 3-Dehydrosphinganine. Palmitoyl-CoA + L-Serine <=> 3-Dehydrosphinganine + CoA + CO2 (R01281, EC 2.3.1.50). Catalysed by serine palmitoyltransferase: lace (107221356), Spt-I (107226247).
2) 3-Dehydrosphinganine => Sphinganine. Sphinganine + NADP+ <=> 3-Dehydrosphinganine + NADPH + H+ (R02978, EC 1.1.1.102). Catalysed by 3-dehydrosphinganine reductase: Kdsr (107222394).
3) Sphinganine => Dihydroceramide. Acyl-CoA + Sphinganine <=> CoA + Dihydroceramide (R06517, EC 2.3.1.291). Catalysed by sphingoid base N-palmitoyltransferase: schlank (107224365).
4) Dihydroceramide => N-Acylsphingosine. Dihydroceramide + 2 Ferrocytochrome b5 + Oxygen + 2 H+ <=> N-Acylsphingosine + 2 Ferricytochrome b5 + 2 H2O (R06519, EC 1.14.19.17). Catalysed by sphingolipid 4-desaturase/C4-monooxygenase: ifc (107220985).
5) N-Acylsphingosine => Sphingosine. N-Acylsphingosine + H2O <=> Fatty acid + Sphingosine (R01494, EC 3.5.1.23). Catalysed by alkaline ceramidase: bwa (107225412); neutral ceramidase: CDase (107224292).

[Sphingosine degradation (module M00100, complete in this genome)]
1) Sphingosine => Sphingosine 1-phosphate. Sphingosine + ATP <=> Sphingosine 1-phosphate + ADP (R01926, EC 2.7.1.91). Catalysed by sphingosine kinase: Sk2 (107226518).
2) Sphingosine 1-phosphate => Ethanolamine phosphate. Sphingosine 1-phosphate <=> Ethanolamine phosphate + Hexadecenal (R06516, EC 4.1.2.27). Catalysed by sphinganine-1-phosphate aldolase: Sply (107222778).

[Further reactions]
  N-Acylsphingosine => Glucosylceramide. UDP-glucose + N-Acylsphingosine <=> UDP + Glucosylceramide (R01497, EC 2.4.1.80). Catalysed by ceramide glucosyltransferase: GlcT (107219687).
  Dihydroceramide => Sphinganine. Dihydroceramide + H2O <=> Fatty acid + Sphinganine (R06518, EC 3.5.1.23). Catalysed by neutral ceramidase: CDase.
  Sphinganine => Sphinganine 1-phosphate. ATP + Sphinganine <=> ADP + Sphinganine 1-phosphate (R02976, EC 2.7.1.91). Catalysed by sphingosine kinase: Sk2.
  Sphinganine 1-phosphate => Ethanolamine phosphate. Sphinganine 1-phosphate <=> Ethanolamine phosphate + Hexadecanal (R02464, EC 4.1.2.27). Catalysed by sphinganine-1-phosphate aldolase: Sply.
  Sphinganine 1-phosphate => Sphinganine. Sphinganine 1-phosphate + H2O <=> Sphinganine + Orthophosphate (R06520, EC 3.1.3.4). Catalysed by phospholipid phosphatase: wun (107222117); sphingosine-1-phosphate phosphatase 1: 107224184.
  Phytoceramide => Phytosphingosine. Phytoceramide + H2O <=> Fatty acid + Phytosphingosine (R06528, EC 3.5.1.23). Catalysed by neutral ceramidase: CDase.
  N-Acylsphingosine => Ceramide 1-phosphate. ATP + N-Acylsphingosine <=> ADP + Ceramide 1-phosphate (R01495, EC 2.7.1.138). Catalysed by ceramide kinase: Cerk (107217279).
  Ceramide 1-phosphate => N-Acylsphingosine. Ceramide 1-phosphate + H2O <=> N-Acylsphingosine + Orthophosphate (R06522, EC 3.1.3.4). Catalysed by phospholipid phosphatase: wun; sphingosine-1-phosphate phosphatase 1: 107224184.
  N-Acylsphingosine => Ceramide phosphoethanolamine. CDP-ethanolamine + N-Acylsphingosine <=> CMP + Ceramide phosphoethanolamine (R01503, EC 2.7.8.48). Catalysed by ceramide phosphoethanolamine synthase: Cpes (107222915).
  Sphingomyelin => N-Acylsphingosine. Sphingomyelin + H2O <=> N-Acylsphingosine + Choline phosphate (R02541, EC 3.1.4.12). Catalysed by sphingomyelin phosphodiesterase: 107227049; sphingomyelin phosphodiesterase 2: nSMase (107225425); sphingomyelin phosphodiesterase 4: 107226038.
  N-Acylsphingosine <=> Sphingomyelin. N-Acylsphingosine + Phosphatidylcholine <=> Sphingomyelin + 1,2-Diacyl-sn-glycerol (R08969, EC 2.7.8.27). Catalysed by sphingomyelin synthase / ceramide phosphoethanolamine synthase / phosphatidylethanolamine phospholipase C: 107221165.
  N-Acylsphingosine => Ceramide phosphoethanolamine. Phosphatidylethanolamine + N-Acylsphingosine <=> Ceramide phosphoethanolamine + 1,2-Diacyl-sn-glycerol (R13541, EC 2.7.8.48). Catalysed by sphingomyelin synthase / ceramide phosphoethanolamine synthase / phosphatidylethanolamine phospholipase C: 107221165.
  Sphingosine => N-Acylsphingosine. Acyl-CoA + Sphingosine <=> CoA + N-Acylsphingosine (R01496, EC 2.3.1.291). Catalysed by sphingoid base N-palmitoyltransferase: schlank.
  Glucosylceramide => N-Acylsphingosine. Glucosylceramide + H2O <=> D-Glucose + N-Acylsphingosine (R01498, EC 3.2.1.45). Catalysed by glucosylceramidase: 107221593, 107221979, 107217966, 107217976, 107227247, 107227259, 107227407, 107227720, 107221973, 124293754, 107217958; non-lysosomal glucosylceramidase: 107225024.
  Lactosylceramide => Glucosylceramide. Lactosylceramide + H2O <=> Glucosylceramide + D-Galactose (R03355, EC 3.2.1.23). Catalysed by beta-galactosidase: 107228154.
  Gangliotriaosylceramide-II3 sulfate => Lactosylceramide sulfate. Gangliotriaosylceramide-II3 sulfate + H2O <=> Lactosylceramide sulfate + N-Acetyl-D-galactosamine (R12963, EC 3.2.1.52). Catalysed by hexosaminidase: 107222844, 107216657, Hexo1 (107219255).
  Sphingosine 1-phosphate => Sphingosine. Sphingosine 1-phosphate + H2O <=> Sphingosine + Orthophosphate (R06521, EC 3.1.3.4). Catalysed by phospholipid phosphatase: wun; sphingosine-1-phosphate phosphatase 1: 107224184.
  Globoside => alpha-D-Galactosyl-(1->4)-beta-D-galactosyl-(1->4)-beta-D-glucosyl-(1<->1)-ceramide. alpha-D-Galactosyl-(1->4)-beta-D-galactosyl-(1->4)-beta-D-glucosyl-(1<->1)-ceramide + N-Acetyl-D-galactosamine <=> Globoside + H2O (R04184, EC 3.2.1.52). Catalysed by hexosaminidase: 107222844, 107216657, Hexo1.
  D-Galactosyl-N-acetyl-D-galactosaminyl-(N-acetylneuraminyl)-D-galactosyl-D-glucosylceramide => N-Acetyl-D-galactosaminyl-(N-acetylneuraminyl)-D-galactosyl-D-glucosylceramide. D-Galactosyl-N-acetyl-D-galactosaminyl-(N-acetylneuraminyl)-D-galactosyl-D-glucosylceramide + H2O <=> N-Acetyl-D-galactosaminyl-(N-acetylneuraminyl)-D-galactosyl-D-glucosylceramide + D-Galactose (R04633, EC 3.2.1.23). Catalysed by beta-galactosidase: 107228154.
  N-Acetyl-D-galactosaminyl-(N-acetylneuraminyl)-D-galactosyl-D-glucosylceramide => GM3. N-Acetyl-D-galactosaminyl-(N-acetylneuraminyl)-D-galactosyl-D-glucosylceramide + H2O <=> GM3 + N-Acetyl-D-galactosamine (R04586, EC 3.2.1.52). Catalysed by hexosaminidase: 107222844, 107216657, Hexo1.
  GA1 => GA2. GA1 + H2O <=> GA2 + D-Galactose (R05112, EC 3.2.1.23). Catalysed by beta-galactosidase: 107228154.
  GA2 => Lactosylceramide. GA2 + H2O <=> Lactosylceramide + N-Acetyl-D-galactosamine (R03492, EC 3.2.1.52). Catalysed by hexosaminidase: 107222844, 107216657, Hexo1.
  D-Glucosylsphingosine => Sphingosine. D-Glucosylsphingosine + H2O <=> D-Glucose + Sphingosine (R13178, EC 3.2.1.45). Catalysed by glucosylceramidase: 107221593, 107221979, 107217966, 107217976, 107227247, 107227259, 107227407, 107227720, 107221973, 124293754, 107217958; non-lysosomal glucosylceramidase: 107225024.

[Other genes on the map]
  Sap-r (107217034): prosaposin [K12382]

[Modules complete in this genome]
  Sphingosine biosynthesis (M00099)
  Sphingosine degradation (M00100)
  Ceramide biosynthesis (M00094)
